Cysteine and methionine metabolism in Gloeocapsopsis dulcis
Subsystem of G._dulcis_SBML_model (Drrachelmoore/Gloeocapsopsis_dulcis-GEM), a genome-scale metabolic model of Gloeocapsopsis dulcis. It holds 9 reactions.
The model file names no subsystems; reactions are grouped by the subsystem or pathway that their identifiers have in BiGG, VMH, KEGG or MetaCyc, so a group may be only a fragment of its pathway.

- Phosphate + 5-Methylthioadenosine <=> Adenine + methylthioribose-1-phosphate in the cytosol. S-methyl-5'-thioadenosine:phosphate S-methyl-5-thio-alpha-D-ribosyl-transferase (EC 2.4.2.28), no gene assigned.
- methylthioribose-1-phosphate <=> methylthioribulose-1-phosphate in the cytosol. 5-Methylthio-5-deoxy-D-ribose-1-phosphate ketol-isomerase (EC 5.3.1.23), no gene assigned.
- H2O + S-Adenosyl-homocysteine <=> Homocysteine + Adenosine in the cytosol. S-Adenosyl-L-homocysteine hydrolase (EC 3.3.1.1), no gene assigned.
- Homocysteine + 5-Methyltetrahydrofolate <=> L-Methionine + Tetrahydrofolate in the cytosol. 5-Methyltetrahydrofolate:L-homocysteine S-methyltransferase (EC 2.1.1.13), no gene assigned.
- H2O + ATP + L-Methionine => Phosphate + PPi + S-Adenosyl-L-methionine + H+ in the cytosol. ATP:L-methionine S-adenosyltransferase (EC 2.5.1.6), no gene assigned.
- H2O + L-Methionine + trdox <=> L-Methionine S-oxide + trdrd in the cytosol. L-methionine:oxidized-thioredoxin S-oxidoreductase (EC 1.8.4.14, 1.8.4.13), no gene assigned.
- Acetyl-CoA + L-Serine => CoA + O-Acetyl-L-serine in the cytosol. acetyl-CoA:L-serine O-acetyltransferase (EC 2.3.1.30), no gene assigned.
- H2S + O-Acetyl-L-serine => Acetate + L-Cysteine in the cytosol. O3-acetyl-L-serine:hydrogen-sulfide 2-amino-2-carboxyethyltransferase (EC 2.5.1.65, 2.5.1.47), no gene assigned.
- 2-Oxoglutarate + L-Cysteine <=> L-Glutamate + Mercaptopyruvate in the cytosol. L-Cysteine:2-oxoglutarate aminotransferase (EC 2.6.1.3, 2.6.1.1), no gene assigned.